MapMan bin: Cell cycle organisation > DNA replication > preinitiation > MCM replicative DNA helicase complex > component MCM7
Species: Populus trichocarpa
Database: MapMan bin assignment (PLAZA 5.0)
Identifier: 13.2.1.2.6
Parent bin: Cell cycle organisation > DNA replication > preinitiation > MCM replicative DNA helicase complex

Genes assigned to this bin (1):
- LOC7491255 (DNA replication licensing factor MCM7)
